Predicted complex GIPC1-GIPC3
Organism: Homo sapiens
Complex Portal accession: CPX-10807

Components:
GIPC1 (PDZ domain-containing protein GIPC1, UniProt O14908)
GIPC3 (PDZ domain-containing protein GIPC3, UniProt Q8TF64)

hu.MAP: huMAP3_02825.1
Evidence: machine learning method evidence used in automatic assertion (ECO:0008004)